AMP biosynthesis via salvage pathway in Micromonospora siamensis

Class: Purine metabolism. Proteins placed by automatic annotation (unreviewed entries).

Sub-pathway: AMP from ADP
Step 1 of 1: adenylate kinase (EC 2.7.4.3). Genes: adk (GA0074704_5599, A0A1C5K6Q4)
  AMP + ATP = 2 ADP [RHEA:12973]

Sub-pathway: AMP from adenine
Step 1 of 1: adenine phosphoribosyltransferase (EC 2.4.2.7). Genes: apt (GA0074704_2804, A0A1C5I398)
  AMP + diphosphate = 5-phospho-alpha-D-ribose 1-diphosphate + adenine [RHEA:16609]
